L-valine degradation in Nocardia aurantia

Class: Amino-acid degradation. Proteins placed by automatic annotation (unreviewed entries).

Member: 3-hydroxyisobutyrate dehydrogenase (EC 1.1.1.31). Genes: mmsB_3 (NRB56_74310, A0A7K0E158)
  3-hydroxy-2-methylpropanoate + NAD(+) = 2-methyl-3-oxopropanoate + NADH + H(+) [RHEA:17681]
